Pathway: Phenylalanine, tyrosine and tryptophan biosynthesis - Leguminivora glycinivorella (soybean pod borer)
KEGG pathway lgly00400
Organism: Leguminivora glycinivorella (soybean pod borer) (Eukaryotes > Animals > Insects > Lepidoptera)
Projected from a reference pathway through KEGG orthologs, so not all of it need apply to this organism.
Class: Metabolism > Amino acid metabolism

[Reactions]
- Phenylpyruvate <=> L-Phenylalanine. L-Phenylalanine + 2-Oxoglutarate <=> Phenylpyruvate + L-Glutamate (R00694, EC 2.6.1.1, 2.6.1.5). Catalysed by tyrosine aminotransferase: Tat (125227400); aspartate aminotransferase, cytoplasmic: Got1 (125240696); aspartate aminotransferase, mitochondrial: Got2 (125227261).
- 3-(4-Hydroxyphenyl)pyruvate <=> L-Tyrosine. L-Tyrosine + 2-Oxoglutarate <=> 3-(4-Hydroxyphenyl)pyruvate + L-Glutamate (R00734, EC 2.6.1.1, 2.6.1.5). Catalysed by tyrosine aminotransferase: Tat; aspartate aminotransferase, cytoplasmic: Got1; aspartate aminotransferase, mitochondrial: Got2.
- L-Phenylalanine => L-Tyrosine. Tetrahydrobiopterin + L-Phenylalanine + Oxygen <=> Dihydrobiopterin + L-Tyrosine + H2O (R01795, EC 1.14.16.1). Catalysed by phenylalanine-4-hydroxylase: 125240606.
